Organism: Calidithermus roseus. Proteins placed by automatic annotation (unreviewed entries).

Sub-pathway: CDP-diacylglycerol from sn-glycerol 3-phosphate
Step 3 of 3: phosphatidate cytidylyltransferase (EC 2.7.7.41). Genes: cdsA (Mrose_02942, A0A399EG50)
  a 1,2-diacyl-sn-glycero-3-phosphate + CTP + H(+) = a CDP-1,2-diacyl-sn-glycerol + diphosphate [RHEA:16229]

Pathway: CDP-diacylglycerol biosynthesis (phospholipid metabolism) in Calidithermus roseus.
